Organism: Beta vulgaris subsp. vulgaris
Source: MapMan bin assignment (MapMan store resource 534)

Genes assigned to this bin (1):
- bv8_183750_xqhr

MapMan bin: Chromatin organisation > nucleosome remodeling > other chromatin remodeling activities > SSO1653-like group > chromatin remodeling factor (Mot1)
Identifier: 12.4.8.2.2
Parent bin: Chromatin organisation > nucleosome remodeling > other chromatin remodeling activities > SSO1653-like group
